One subsystem of Chlorella Ohadii GEM (fayazsoleymani/c_ohadii_GEM), a genome-scale metabolic model of Chlorella ohadii: 5 reactions and 4 genes.

- FORMYL-THF-GLU-N + H2O => H+ + THF-GLU-N + formate in the mitochondrion. 10-formyltetrahydrofolate hydrolase;formyltetrahydrofolate deformylase (EC 3.5.1.10), encoded by KAI7842471.1. KEGG R00944.
- H+ + FORMYL-THF-GLU-N => 5-10-METHENYL-THF-GLU-N + H2O in the cytoplasm. methenyltetrahydrofolate cyclohydrolase;methenyl tetrahydrofolate cyclohydrolase;5,10-methenyl-tetrahydropteroyl-[gamma-Glu] 5-hydrolase (decyclizing);5,10-methenyltetrahydrofolate 5-hydrolase (decyclizing), encoded by KAI7838192.1 and KAI7845704.1.
- 5-10-METHENYL-THF-GLU-N + NADPH => METHYLENE-THF-GLU-N + NADP+ in the cytoplasm. NADP-dependent methylenetetrahydrofolate dehydrogenase;NADP+-dependent methylenetetrahydrofolate dehydrogenase;NADP-dependent methylene tetrahydrofolate dehydrogenase;5,10-methylenetetrahydrofolate:NADP+ oxidoreductase, encoded by KAI7838192.1 and KAI7845704.1.
- FORMYL-THF-GLU-N + H+ => H2O + 5-10-METHENYL-THF-GLU-N in the mitochondrion. methenyltetrahydrofolate cyclohydrolase;methenyl tetrahydrofolate cyclohydrolase;5,10-methenyl-tetrahydropteroyl-[gamma-Glu] 5-hydrolase (decyclizing);5,10-methenyltetrahydrofolate 5-hydrolase (decyclizing)_mitochondrion, encoded by KAI7845206.1.
- NADPH + 5-10-METHENYL-THF-GLU-N => NADP+ + METHYLENE-THF-GLU-N in the mitochondrion. NADP-dependent methylenetetrahydrofolate dehydrogenase;NADP+-dependent methylenetetrahydrofolate dehydrogenase;NADP-dependent methylene tetrahydrofolate dehydrogenase;5,10-methylenetetrahydrofolate:NADP+ oxidoreductase_mitochondrion, encoded by KAI7845206.1.

Genes: KAI7842471.1, KAI7838192.1, KAI7845704.1, KAI7845206.1

Subsystem: formaldehyde oxidation VII (THF pathway)